Glycerol degradation via glycerol kinase pathway in Zosterops hypoxanthus

Class: Polyol metabolism. Proteins placed by automatic annotation (unreviewed entries).

Sub-pathway: sn-glycerol 3-phosphate from glycerol
Step 1 of 1: glycerol kinase (EC 2.7.1.30). Genes: Gk_1 (ZOSHYP_R02901, A0A7L2KSZ1)
  glycerol + ATP = sn-glycerol 3-phosphate + ADP + H(+) [RHEA:21644]

Not placed at a step:
Other members. Genes: Gk_0 (ZOSHYP_R04554, A0A7L2KQ46)
